Pathway: Biosynthesis of vancomycin group antibiotics - Hydrogenophaga taeniospiralis
KEGG pathway htn01055
Organism: Hydrogenophaga taeniospiralis (Prokaryotes > Bacteria > Betaproteobacteria > Hydrogenophaga)
Genes are placed on KEGG's reference pathway by orthology. The organism may not use every step.
Class: Metabolism > Metabolism of terpenoids and polyketides

## Reactions
  dTDP-glucose => dTDP-4-oxo-6-deoxy-D-glucose. dTDP-glucose <=> dTDP-4-oxo-6-deoxy-D-glucose + H2O (R06513, EC 4.2.1.46). Catalysed by dTDP-glucose 4,6-dehydratase: rfbB (KI616_08805).
  dTDP-4-oxo-6-deoxy-D-glucose => dTDP-3,4-dioxo-2,6-dideoxy-D-glucose. dTDP-4-oxo-6-deoxy-D-glucose <=> dTDP-3,4-dioxo-2,6-dideoxy-D-glucose + H2O (R05518, EC 4.2.1.159). Catalysed by dTDP-4-dehydro-6-deoxy-alpha-D-glucopyranose 2,3-dehydratase: KI616_09480.
  (S)-4-Hydroxymandelate => 4-Hydroxyphenylglyoxylate. (S)-4-Hydroxymandelate + Oxygen <=> 4-Hydroxyphenylglyoxylate + Hydrogen peroxide (R06633, EC 1.1.3.46). Catalysed by 4-hydroxymandelate oxidase: KI616_14805.
